One subsystem of EMBL GEMs Reichenbachiella faecimaris DSM 26133, a genome-scale metabolic model of Reichenbachiella faecimaris DSM 26133: 20 reactions and 17 genes.
The model file names no subsystems; reactions are grouped by the subsystem or pathway that their identifiers have in BiGG, VMH, KEGG or MetaCyc, so a group may be only a fragment of its pathway.

- H2O + (S)-3-Hydroxyisobutyryl-CoA → CoA + H+ + 3-Hydroxy-2-methylpropanoate in the cytosol. 3-hydroxyisobutyryl-CoA hydrolase (EC 3.1.2.4), encoded by WP_084370812.1.
- H+ + 2 Pyruvate → (S)-2-Acetolactate + CO2 in the cytosol. Acetolactate synthase (EC 2.2.1.6), encoded by WP_084373686.1 and WP_084374010.1.
- (R)-2,3-Dihydroxy-3-methylbutanoate + NADP+ ⇌ (S)-2-Acetolactate + H+ + NADPH in the cytosol. Ketol-acid reductoisomerase (2,3-dihydroxy-3-methylbutanoate) (EC 1.1.1.86), encoded by WP_084371446.1.
- O2 + 2 Isobutyryl-CoA → 2 H2O + 2 2-Methylprop-2-enoyl-CoA in the cytosol. Acyl CoA dehydrogenase  isobutyryl CoA (EC 1.3.99.2), encoded by WP_084373464.1 or WP_084374319.1.
- (R)-2,3-Dihydroxy-3-methylbutanoate → 3-Methyl-2-oxobutanoate + H2O in the cytosol. Dihydroxy-acid dehydratase (2,3-dihydroxy-3-methylbutanoate) (EC 4.2.1.9), encoded by WP_084373413.1.
- 3-Methyl-2-oxobutanoate + Acetyl-CoA + H2O → 3-Carboxy-3-hydroxy-4-methylpentanoate + CoA + H+ in the cytosol. 2-isopropylmalate synthase (EC 2.3.3.13), encoded by WP_084373679.1 or WP_084373682.1.
- 2-Isopropylmaleate + H2O ⇌ 3-Carboxy-3-hydroxy-4-methylpentanoate in the cytosol. 2-isopropylmalate hydratase (EC 4.2.1.33), encoded by WP_084373680.1 or (WP_084373680.1 and WP_084373681.1).
- H2O + NAD+ + L-Valine ⇌ 3-Methyl-2-oxobutanoate + H+ + NADH + Ammonium in the cytosol. Valine dehydrogenase (EC 1.4.1.23, 1.4.1.9), encoded by WP_084373295.1.
- 2-Oxoglutarate + L-Valine ⇌ 3-Methyl-2-oxobutanoate + L-Glutamate in the cytosol. Valine transaminase (EC 2.6.1.6), encoded by WP_084371336.1 or WP_084373684.1.
- 2-Oxoglutarate + L-Isoleucine ⇌ (S)-3-Methyl-2-oxopentanoate + L-Glutamate in the cytosol. Isoleucine transaminase (EC 2.6.1.42), encoded by WP_084371336.1 or WP_084373684.1.
- 2-Oxoglutarate + L-Leucine ⇌ 4-Methyl-2-oxopentanoate + L-Glutamate in the cytosol. Leucine transaminase (EC 2.6.1.67), encoded by WP_084371336.1.
- 4-Methyl-2-oxopentanoate + L-Glutamate → 2-Oxoglutarate + L-Leucine in the cytosol. Leucine transaminase (irreversible) (EC 2.6.1.67), encoded by WP_084373684.1.
- H2O + L-Leucine + NAD+ ⇌ 4-Methyl-2-oxopentanoate + H+ + NADH + Ammonium in the cytosol. L leucine dehydrogenase (EC 1.4.1.9), encoded by WP_084373295.1.
- 3-Carboxy-2-hydroxy-4-methylpentanoate + NAD+ → 3-Carboxy-4-methyl-2-oxopentanoate + H+ + NADH in the cytosol. 3-isopropylmalate dehydrogenase (EC 1.1.1.85), encoded by WP_084373683.1.
- 3-Carboxy-4-methyl-2-oxopentanoate + H+ → 4-Methyl-2-oxopentanoate + CO2 in the cytosol. 2-Oxo-4-methyl-3-carboxypentanoate decarboxylation (EC 1.1.1.85), spontaneous (no gene).
- 3-Carboxy-2-hydroxy-4-methylpentanoate ⇌ 2-Isopropylmaleate + H2O in the cytosol. 3-isopropylmalate dehydratase (EC 4.2.1.33), encoded by WP_084373680.1 or (WP_084373680.1 and WP_084373681.1).
- L-Threonine → 2-Oxobutanoate + Ammonium in the cytosol. L-threonine deaminase (EC 4.3.1.19), encoded by WP_084372830.1 or WP_084373688.1.
- 2-Oxobutanoate + H+ + Pyruvate → (S)-2-Aceto-2-hydroxybutanoate + CO2 in the cytosol. 2-aceto-2-hydroxybutanoate synthase (EC 2.2.1.6), encoded by WP_084373686.1 and WP_084374010.1.
- (S)-2-Aceto-2-hydroxybutanoate + H+ + NADPH ⇌ (R)-2,3-Dihydroxy-3-methylpentanoate + NADP+ in the cytosol. Ketol-acid reductoisomerase (2-Acetolactate) (EC 1.1.1.86), encoded by WP_084371446.1.
- (R)-2,3-Dihydroxy-3-methylpentanoate → (S)-3-Methyl-2-oxopentanoate + H2O in the cytosol. Dihydroxy-acid dehydratase (2,3-dihydroxy-3-methylpentanoate) (EC 4.2.1.9), encoded by WP_084373413.1.

Subsystem: Valine, leucine, and isoleucine metabolism